Bacillus inaquosorum 1HC-NA

Carbohydrate-active enzymes of this genome, by CAZy family (locus or protein name [GenBank protein]).
Taxonomy ID: 483913
Lineage: cellular organisms; Bacteria; Bacillati; Bacillota; Bacilli; Caryophanales; Bacillaceae; Bacillus; Bacillus subtilis group
Glycoside Hydrolases (GH) in 39 proteins; GlycosylTransferases (GT) in 32 proteins; Polysaccharide Lyases (PL) in 7 proteins; Carbohydrate Esterases (CE) in 9 proteins; Auxiliary Activitys (AA) in 1 proteins; Carbohydrate-Binding Modules (CBM) in 15 proteins

GH1
  NM058_20375 (BglC) [UTX05113.1]
  NM058_01715 [UTX05546.1]
  NM058_01575 (BglH) [UTX05525.1]
  NM058_01090 (BglA) [UTX05451.1]
GH4
  NM058_01965 (LicH) [UTX05585.1]
  NM058_17715 (GlvA) [UTX04755.1]
GH5+CBM3
  NM058_12215 [UTX03959.1]
GH11
  NM058_11720 (XynA) [UTX03901.1]
  NM058_12510 [UTX04003.1]
GH13
  NM058_05850 [UTX06154.1]
  NM058_20685 [UTX05154.1]
GH13+CBM26
  NM058_20585 (AmyE) [UTX05138.1]
GH16
  NM058_01720 (BglS) [UTX05547.1]
GH18
  NM058_14480 [UTX04305.1]
  NM058_04405 [UTX05931.1]
GH23
  NM058_11420 [UTX03858.1]
  NM058_15655 [UTX04478.1]
GH26
  NM058_08670 [UTX06546.1]
  NM058_19000 [UTX04923.1]
GH30
  NM058_12205 (XynC) [UTX03957.1]
GH32
  NM058_04185 [UTX05900.1]
GH32+CBM66
  NM058_08445 [UTX06511.1]
GH42
  NM058_04350 (GanA) [UTX05924.1]
  NM058_18235 [UTX04822.1]
GH43
  NM058_07195 (AbnA) [UTX06324.1]
  NM058_01495 (AbnB) [UTX05511.1]
GH46
  NM058_08550 (CsN) [UTX06526.1]
GH51
  NM058_07240 (AbfA) [UTX06330.1]
GH53
  NM058_04355 [UTX05925.1]
GH65
  NM058_04135 [UTX05892.1]
GH68
  NM058_04190 (SacB) [UTX05901.1]
GH73
  NM058_05950 (LytG) [UTX06165.1]
  NM058_07795 [UTX06413.1]
GH105
  NM058_18275 (YesR) [UTX04830.1]
GH126
  NM058_19895 [UTX05047.1]
GHnc
  NM058_15075 [UTX07063.1]
  NM058_07785 [UTX06411.1]
GT1
  NM058_11290 [UTX06924.1]
  NM058_15330 [UTX04432.1]
  NM058_17135 [UTX04687.1]
  NM058_19080 [UTX04937.1]
GT2
  NM058_03530 [UTX05807.1]
  NM058_18120 [UTX04807.1]
  NM058_14810 (fragment) [UTX04356.1]
  NM058_02270 [UTX05624.1]
  NM058_17495 [UTX04723.1]
  NM058_11605 [UTX03887.1]
  NM058_04270 [UTX05914.1]
  NM058_03570 (fragment) [UTX05815.1]
  NM058_03605 [UTX05818.1]
  NM058_03575 (fragment) [UTX06961.1]
  NM058_02305 (SpsA) [UTX05629.1]
  NM058_19880 [UTX05045.1]
  NM058_14950 [UTX04375.1]
  NM058_04255 (EpsE) [UTX05911.1]
GT4
  NM058_04260 [UTX05912.1]
  NM058_03645 [UTX06962.1]
  NM058_04250 [UTX05910.1]
  NM058_03565 (fragment) [UTX05814.1]
  NM058_03555 (fragment) [UTX05812.1]
  NM058_03560 (fragment) [UTX05813.1]
GT28
  NM058_10940 [UTX06871.1]
GT35
  NM058_06160 (GlgP) [UTX06176.1]
GT51
  NM058_16390 [UTX04583.1]
  NM058_10710 [UTX06838.1]
GT122
  NM058_04265 (EpsG) [UTX05913.1]
GTnc
  NM058_18125 [UTX07091.1]
  NM058_18115 [UTX07090.1]
  NM058_03030 (PseG) [UTX05738.1]
PL1
  NM058_18010 [UTX04794.1]
  NM058_11885 [UTX07032.1]
PL3
  NM058_03940 (PelC) [UTX05865.1]
PL9
  NM058_03110 [UTX05748.1]
PL11
  NM058_18250 (RhgW) [UTX04825.1]
  NM058_18245 (RhgX) [UTX04824.1]
PL26
  NM058_18230 [UTX04821.1]
CE4
  NM058_15390 (PdaC) [UTX04440.1]
  NM058_16630 [UTX04615.1]
  NM058_21420 (PdaB) [UTX05244.1]
  NM058_19425 [UTX04993.1]
CE7
  NM058_20515 (CaH) [UTX05128.1]
CE12
  NM058_01685 [UTX05540.1]
  NM058_18240 [UTX04823.1]
  NM058_18265 (RhgT) [UTX04828.1]
CEnc
  NM058_08710 [UTX06999.1]
AA10
  NM058_11765 [UTX03907.1]
CBM50
  NM058_15210 [UTX04412.1]
  NM058_14485 [UTX04306.1]
  NM058_07570 [UTX06377.1]
  NM058_07835 [UTX06420.1]
  NM058_14335 [UTX07055.1]
  NM058_14490 [UTX04307.1]
CBM50+CBM50
  NM058_11380 [UTX03851.1]
CBM50+CBM50+CBM50+CBM50
  NM058_11295 (CwlS) [UTX06925.1]
CBM50+CBM50+CBM50+CBM50+CBM50
  NM058_16780 [UTX04638.1]
CBM50+CBM50+GH18
  NM058_19085 [UTX04938.1]
  NM058_00450 [UTX05359.1]
CBM63
  NM058_11895 (ExlX) [UTX03923.1]